Lipid IV(A) biosynthesis in Marinicauda algicola

Class: Glycolipid biosynthesis. Proteins placed by automatic annotation (unreviewed entries).

Sub-pathway: lipid IV(A) from (3R)-3-hydroxytetradecanoyl-[acyl-carrier-protein] and UDP-N-acetyl-alpha-D-glucosamine
Step 2 of 6: UDP-3-O-acyl-N-acetylglucosamine deacetylase (EC 3.5.1.108). Genes: lpxC (E5163_02295, A0A4S2H3A9)
  a UDP-3-O-[(3R)-3-hydroxyacyl]-N-acetyl-alpha-D-glucosamine + H2O = a UDP-3-O-[(3R)-3-hydroxyacyl]-alpha-D-glucosamine + acetate [RHEA:67816]
Step 6 of 6: tetraacyldisaccharide 4'-kinase (EC 2.7.1.130). Genes: lpxK (E5163_16050, A0A4V6RF31)
  a lipid A disaccharide + ATP = a lipid IVA + ADP + H(+) [RHEA:67840]
